A KEGG organism pathway
Organism: Candidatus Ecksteinia adelgidicola (Prokaryotes > Bacteria > other Gammaproteobacteria > unclassified Gammaproteobacteria)
Projected from a reference pathway through KEGG orthologs, so not all of it need apply to this organism.
Only part of this genome's gene assignments is listed here.

## Reactions
Prephenate => 3-(4-Hydroxyphenyl)pyruvate. Prephenate + NAD+ <=> 3-(4-Hydroxyphenyl)pyruvate + CO2 + NADH + H+ (R01728, EC 1.3.1.12). Catalysed by chorismate mutase / prephenate dehydrogenase: tyrA (F7X37_00014).

This pathway is Novobiocin biosynthesis - Candidatus Ecksteinia adelgidicola.
KEGG pathway eag00401
Class: Metabolism > Biosynthesis of other secondary metabolites
